MapMan bin: Redox homeostasis > enzymatic reactive oxygen scavenging > glutathione peroxidase
Species: Punica granatum
Database: MapMan bin assignment (PLAZA 5.0)
Identifier: 10.2.3
Parent bin: Redox homeostasis > enzymatic reactive oxygen scavenging

Genes assigned to this bin (5):
PGR031G0219, PGR031G1020, PGR042G2414, PGR044G0251, PGR044G2015
